RNA biosynthesis > transcriptional regulation > GRF-GIF transcription factor complex > cofactor component GIF
Triticum turgidum, MapMan bin assignment (PLAZA 5.0)

Identifier: 15.5.50.2
Parent bin: RNA biosynthesis > transcriptional regulation > GRF-GIF transcription factor complex

Genes assigned to this bin (6):
TRITD4Av1G096260, TRITD4Av1G184480, TRITD4Bv1G021030, TRITD4Bv1G087350, TRITD5Av1G068550, TRITD5Bv1G062960
